flavin biosynthesis I (bacteria and plants)

Organism: Malus domestica
Source: MdomesticaCyc enzyme list, placed on PMN pathways by enzyme name (computationally predicted pathway/genome database)

Steps:
1. 4 H2O + GTP => 3 H+ + 2 phosphate + 2,5-diamino-6-(5-phospho-D-ribosylamino)pyrimidin-4(3H)-one + formate (EC 3.5.4.25; GTP-CYCLOHYDRO-II-RXN)
   enzyme: GTP cyclohydrolase II, encoded by MD03G1100600, MD01G1036500
2. H+ + H2O + 2,5-diamino-6-(5-phospho-D-ribosylamino)pyrimidin-4(3H)-one => 5-amino-6-(5-phospho-D-ribosylamino)uracil + ammonium (EC 3.5.4.26; RIBOFLAVINSYNDEAM-RXN)
   enzyme: diaminohydroxyphosphoribosylaminopyrimidine deaminase, encoded by MD02G1227600, MD02G1227800, MD07G1084500
3. 5-amino-6-(5-phospho-D-ribosylamino)uracil + NADPH + H+ => 5-amino-6-(5-phospho-D-ribitylamino)uracil + NADP+ (EC 1.1.1.193; RIBOFLAVINSYNREDUC-RXN)
   enzyme: 5-amino-6-(5-phosphoribosylamino)uracil reductase, encoded by MD04G1245400, MD13G1061000
4. 5-amino-6-(5-phospho-D-ribitylamino)uracil + H2O => 5-amino-6-(D-ribitylamino)uracil + phosphate (EC 3.1.3.104; RIBOPHOSPHAT-RXN)
   enzyme: 5-amino-6-(5-phospho-D-ribitylamino)uracil phosphatase, encoded by MD01G1163400, MD04G1242000, MD04G1242100, MD06G1082600, MD07G1231400, MD14G1104100
5. D-ribulose 5-phosphate => H+ + formate + 1-deoxy-L-glycero-tetrulose 4-phosphate (EC 4.1.99.12; DIOHBUTANONEPSYN-RXN)
   no enzyme is linked to this step in the database
6. 5-amino-6-(D-ribitylamino)uracil + 1-deoxy-L-glycero-tetrulose 4-phosphate => H+ + 6,7-dimethyl-8-(1-D-ribityl)lumazine + phosphate + 2 H2O (EC 2.5.1.78; LUMAZINESYN-RXN)
   enzyme: 6,7-dimethyl-8-ribityllumazine synthase, encoded by MD10G1066300, MD15G1142400
   follows step 4
7. H+ + 2 6,7-dimethyl-8-(1-D-ribityl)lumazine => 5-amino-6-(D-ribitylamino)uracil + riboflavin (EC 2.5.1.9; RIBOFLAVIN-SYN-RXN)
   enzyme: riboflavin synthase, encoded by MD09G1247800, MD09G1265300, MD17G1240700
8. ATP + riboflavin => FMN + ADP + H+ (EC 2.7.1.26; RIBOFLAVINKIN-RXN)
   enzyme: riboflavin kinase, encoded by MD10G1046000, MD14G1165800, MD17G1231100, MD00G1176400
9. FMN + ATP + H+ <=> FAD + diphosphate (EC 2.7.7.2; FADSYN-RXN)
   enzyme: FMN adenylyltransferase, encoded by MD04G1091700, MD12G1109700, MD13G1003200, MD16G1004200

Genes (26): MD03G1100600, MD01G1036500, MD02G1227600, MD02G1227800, MD07G1084500, MD04G1245400, MD13G1061000, MD01G1163400, MD04G1242000, MD04G1242100, MD06G1082600, MD07G1231400, MD14G1104100, MD10G1066300, MD15G1142400, MD09G1247800, MD09G1265300, MD17G1240700, MD10G1046000, MD14G1165800, MD17G1231100, MD00G1176400, MD04G1091700, MD12G1109700, MD13G1003200, MD16G1004200

Identifier: RIBOSYN2-PWY
Synonyms: riboflavin, FMN and FAD biosynthesis; vitamin B2 biosynthesis
Pathway class: Flavin Biosynthesis
Evidence in the reference record: experimental

Summary (from the reference record of this pathway):
General background: Riboflavin (vitamin B2) is produced exclusively in microorganisms and plants and has to be taken up by humans through their diet. In addition, a large amount of riboflavin is manufactured biotechnically to satisfy the need for this vitamin in human and animal nutrition and as a food colorant [PMID 16010344]. Riboflavin is the precursor for the flavocoenzymes FMN and FAD which constitute essential cofactors in crucial life processes in all organisms such as electron transport, photosynthesis, fatty acid oxidation and vitamin metabolism [PMID 16183635]. About the pathway: The biosynthesis of riboflavin is fed by two branches and is built from one molecule of GTP and two molecules of ribulose 5-phosphate. The first committed step in the pathway is catalyzed by GTP cyclohydrolase II which is a bifunctional enzyme also expressing 3,4-dihydroxy-2-butanone 4-phosphate synthase activity. Therefore the enzyme catalyzes the first steps in both branches, i.e. the formation of the pyrimidine and of the carbohydrate from GTP and ribulose-5-phosphate, respectively [PMID 7642114] [PMID 10783978]. The deamination of the reaction product 2,5-diamino-6-ribosylamino-4(3H)-pyrimidinone 5'-phosphate to form 5-amino-6-ribosylamino-2,4(1H,3H)-pyrimidinedione 5'-phosphate is carried out by diaminohydroxyphosphoribosylaminopyrimidine deaminase which activity has been demonstrated in Arabidopsis thaliana [PMID 15208317]. The further metabolization to 5-amino-6-ribitylamino-2,4(1H,3H)-pyrimidinedione occurs by the consecutive action of a reductase and a phosphatase which both have not yet been identified in Arabidopsis. The condensation of that pyrimidine derivative with 3,4-dihydroxy-2-butanone-4-phosphate (from the ribulose 5-phosphate branch) to afford 6,7-dimethyl-8-ribityllumazine is carried out by 6,7-dimethyl-8-ribityllumazine (DMRL) synthase [PMID 10419541], an enzyme with a complex structure of 60 identical 16.5-kDa subunits [PMID 10595538]. The following dismutation of 6,7-dimethyl-8-ribityllumazine to form riboflavin is catalyzed by riboflavin synthase. The dismutation side-product 5-amino-6-ribitylamino-2,4(1H,3H)-pyrimidinedione is than recycled and fed back to the riboflavin biosynthetic route [PMID 15927885]. Beyond the scope of riboflavin biosynthesis the formation of the flavocoenzymes FMN and FAD is catalyzed by two phosphotransferases, i.e. riboflavin kinase and FMN adenylyltransferase, respectively. The former enzyme has been identified and characterized in Arabidopsis actually demonstrating the bifunctional nature of the enzyme as riboflavin synthase/FMN hydrolase [PMID 16183635].
